Carbohydrate-active enzymes of one genome, by CAZy family (locus or protein name [GenBank protein]).
Glycoside Hydrolases (GH) in 36 proteins; GlycosylTransferases (GT) in 54 proteins; Carbohydrate Esterases (CE) in 2 proteins; Carbohydrate-Binding Modules (CBM) in 12 proteins

GH3
  CATMQ487_12760 (NagZ) [BDI04306.1]
  CATMQ487_35060 [BDI06536.1]
GH5
  CATMQ487_19090 (EgL) [BDI04939.1]
GH9+CBM8
  CATMQ487_03730 [BDI03403.1]
GH13
  CATMQ487_05510 [BDI03581.1]
  CATMQ487_05570 [BDI03587.1]
  CATMQ487_05540 [BDI03584.1]
  CATMQ487_43470 [BDI07377.1]
  CATMQ487_43540 [BDI07384.1]
  CATMQ487_43490 (AglA) [BDI07379.1]
GH18
  CATMQ487_23410 [BDI05371.1]
GH23
  CATMQ487_12520 [BDI04282.1]
  CATMQ487_07540 [BDI03784.1]
  CATMQ487_40210 [BDI07051.1]
GH23+CBM50
  CATMQ487_33360 [BDI06366.1]
GH24
  CATMQ487_29680 [BDI05998.1]
GH32
  CATMQ487_05580 [BDI03588.1]
GH73
  CATMQ487_37400 (FlgJ) [BDI06770.1]
GH77
  CATMQ487_05560 [BDI03586.1]
  CATMQ487_24210 [BDI05451.1]
GH102
  CATMQ487_18410 [BDI04871.1]
  CATMQ487_09070 [BDI03937.1]
GH103
  CATMQ487_25120 (MltB) [BDI05542.1]
GH108
  CATMQ487_12460 [BDI04276.1]
GHnc
  CATMQ487_10080 [BDI04038.1]
  CATMQ487_28510 [BDI05881.1]
  CATMQ487_30440 [BDI06074.1]
  CATMQ487_32710 (fragment) [BDI06301.1]
  CATMQ487_26490 [BDI05679.1]
GT1
  CATMQ487_42500 (fragment) [BDI07280.1]
GT2
  CATMQ487_15270 [BDI04557.1]
  CATMQ487_11130 [BDI04143.1]
  CATMQ487_44170 [BDI07447.1]
  CATMQ487_43950 [BDI07425.1]
  CATMQ487_45550 [BDI07585.1]
  CATMQ487_45240 [BDI07554.1]
  CATMQ487_19120 [BDI04942.1]
  CATMQ487_19070 [BDI04937.1]
  CATMQ487_19100 [BDI04940.1]
  CATMQ487_23440 [BDI05374.1]
  CATMQ487_38250 [BDI06855.1]
  CATMQ487_38510 [BDI06881.1]
  CATMQ487_38170 [BDI06847.1]
GT4
  CATMQ487_15510 [BDI04581.1]
  CATMQ487_06090 [BDI03639.1]
  CATMQ487_15280 (fragment) [BDI04558.1]
  CATMQ487_13170 [BDI04347.1]
  CATMQ487_15290 [BDI04559.1]
  CATMQ487_15310 [BDI04561.1]
  CATMQ487_13150 [BDI04345.1]
  CATMQ487_45540 [BDI07584.1]
  CATMQ487_06080 [BDI03638.1]
  CATMQ487_00100 (WlbE) [BDI03040.1]
  CATMQ487_00110 (BplH) [BDI03041.1]
  CATMQ487_38140 [BDI06844.1]
  CATMQ487_38120 [BDI06842.1]
  CATMQ487_38650 [BDI06895.1]
GT5
  CATMQ487_26650 (GlgA) [BDI05695.1]
GT9
  CATMQ487_45630 [BDI07593.1]
  CATMQ487_42790 [BDI07309.1]
GT19
  CATMQ487_36620 (LpxB) [BDI06692.1]
GT25
  CATMQ487_45580 [BDI07588.1]
GT26
  CATMQ487_19080 [BDI04938.1]
GT28
  CATMQ487_11990 (MurG) [BDI04229.1]
GT30
  CATMQ487_21930 (KdtA) [BDI05223.1]
GT35
  CATMQ487_26670 (GlgP) [BDI05697.1]
GT41
  CATMQ487_14170 [BDI04447.1]
  CATMQ487_31200 [BDI06150.1]
  CATMQ487_31180 [BDI06148.1]
GT51
  CATMQ487_06220 [BDI03652.1]
  CATMQ487_13730 [BDI04403.1]
  CATMQ487_52000 (MtgA) [BDI08230.1]
  CATMQ487_25760 (MrcA) [BDI05606.1]
GT81
  CATMQ487_50360 [BDI08066.1]
GT84+GH189+GH94
  CATMQ487_21100 [BDI05140.1]
GT102
  CATMQ487_14160 (fragment) [BDI04446.1]
GT104
  CATMQ487_30790 [BDI06109.1]
GT119
  CATMQ487_11980 (FtsW) [BDI04228.1]
  CATMQ487_11740 (MrdB) [BDI04204.1]
GT121
  CATMQ487_19130 [BDI04943.1]
GT135
  CATMQ487_13190 (fragment) [BDI04349.1]
GTnc
  CATMQ487_45590 [BDI07589.1]
  CATMQ487_19110 [BDI04941.1]
CE4
  CATMQ487_44430 [BDI07473.1]
CE11
  CATMQ487_12050 (LpxC) [BDI04235.1]
CBM22+GH5
  CATMQ487_47880 [BDI07818.1]
CBM41
  CATMQ487_05500 [BDI03580.1]
CBM41+CBM41+CBM48+GH13
  CATMQ487_05520 [BDI03582.1]
CBM48+GH13
  CATMQ487_05600 [BDI03590.1]
  CATMQ487_26620 [BDI05692.1]
  CATMQ487_26610 (GlgB) [BDI05691.1]
CBM50
  CATMQ487_00400 [BDI03070.1]
  CATMQ487_24720 [BDI05502.1]
  CATMQ487_42730 [BDI07303.1]

Name of this entry: Sphaerotilus microaerophilus FB-5.